# Pavir.5NG126700 targets

Organism: Panicum virgatum
Source: PlantRegMap
Method: promoter motif matches that lie in conserved elements or pass the FunTFBS conservation filter

Targets with a functional binding site (FunTFBS) (28):
Pavir.3KG127100, Pavir.3KG247700, Pavir.4KG016300, Pavir.4NG253500, Pavir.5KG000700, Pavir.5KG078700, Pavir.5KG309800, Pavir.5NG081000, Pavir.6KG389600, Pavir.6NG172600, Pavir.7KG118100, Pavir.7KG371600, Pavir.7NG168400, Pavir.7NG323300, Pavir.8KG112200, Pavir.8KG150600, Pavir.8NG154000, Pavir.8NG328000, Pavir.9KG157100, Pavir.9KG194000, Pavir.9KG208800, Pavir.9NG469500, Pavir.9NG482200, Pavir.9NG511700, Pavir.9NG687600,
Pavir.J492900, Pavir.J510300, Pavir.J611200

Targets with a motif in a conserved element (117):
Pavir.1KG134100, Pavir.1KG138400, Pavir.1KG275200, Pavir.1KG416200, Pavir.1KG439200, Pavir.1KG487200, Pavir.1KG542500, Pavir.1NG025500, Pavir.1NG037600, Pavir.1NG199900, Pavir.1NG216400, Pavir.1NG263600, Pavir.1NG352900, Pavir.1NG492500, Pavir.1NG507300, Pavir.2KG026600, Pavir.2KG103200, Pavir.2KG230700, Pavir.2KG384800, Pavir.2KG527300, Pavir.2KG549600, Pavir.2NG049500, Pavir.2NG195100, Pavir.2NG218200, Pavir.2NG272500,
Pavir.2NG279200, Pavir.2NG319600, Pavir.2NG391400, Pavir.2NG452600, Pavir.2NG472200, Pavir.2NG472300, Pavir.2NG590000, Pavir.3KG086700, Pavir.3KG168700, Pavir.3KG176000, Pavir.3KG338600, Pavir.3KG344900, Pavir.3KG490000, Pavir.3NG020100, Pavir.3NG048900, Pavir.3NG234000, Pavir.3NG282600, Pavir.4KG004800, Pavir.4NG261000, Pavir.5KG016600, Pavir.5KG208200, Pavir.5KG250800, Pavir.5KG263300, Pavir.5KG267200, Pavir.5KG274000,
Pavir.5KG344700, Pavir.5KG403400, Pavir.5KG581300, Pavir.5KG603300, Pavir.5KG605200, Pavir.5KG683500, Pavir.5KG685700, Pavir.5NG061300, Pavir.5NG118800, Pavir.5NG283800, Pavir.5NG344500, Pavir.5NG372900, Pavir.5NG400300, Pavir.5NG539500, Pavir.6KG027100, Pavir.6KG065000, Pavir.6KG286800, Pavir.6KG291600, Pavir.6KG340500, Pavir.6KG364200, Pavir.6NG080400, Pavir.6NG147500, Pavir.6NG147600, Pavir.6NG147800, Pavir.7KG279000,
Pavir.7KG429500, Pavir.7NG005400, Pavir.7NG011600, Pavir.7NG054700, Pavir.7NG092900, Pavir.7NG233800, Pavir.7NG324700, Pavir.7NG392500, Pavir.7NG433200, Pavir.7NG433300, Pavir.8KG085000, Pavir.8KG092500, Pavir.8KG211500, Pavir.8KG273300, Pavir.8KG394800, Pavir.8NG084400, Pavir.8NG141300, Pavir.8NG158600, Pavir.9KG079800, Pavir.9KG379100, Pavir.9KG472100, Pavir.9KG473900, Pavir.9KG495600, Pavir.9KG529700, Pavir.9KG608800,
Pavir.9NG082200, Pavir.9NG194800, Pavir.9NG279200, Pavir.9NG284000, Pavir.9NG566300, Pavir.9NG698000, Pavir.9NG732700, Pavir.9NG732800, Pavir.9NG740700, Pavir.9NG759300, Pavir.9NG846600, Pavir.J076800, Pavir.J159100, Pavir.J305700, Pavir.J322900, Pavir.J371000, Pavir.J609400
